A KEGG organism pathway
Organism: Acinetobacter zhairuonensis (Prokaryotes > Bacteria > other Gammaproteobacteria > Acinetobacter)
The steps and any description are KEGG's general ones. This genome's genes are matched to them by orthology.
Only part of this genome's gene assignments is listed here.

[Reactions]
D-Glutamate => UDP-N-acetylmuramoyl-L-alanyl-D-glutamate. ATP + UDP-N-acetylmuramoyl-L-alanine + D-Glutamate <=> ADP + Orthophosphate + UDP-N-acetylmuramoyl-L-alanyl-D-glutamate (R02783, EC 6.3.2.9). Catalysed by UDP-N-acetylmuramoylalanine--D-glutamate ligase: murD (ACJQW4_04085).
LL-2,6-Diaminoheptanedioate <=> meso-2,6-Diaminoheptanedioate (R02735, EC 5.1.1.7). Catalysed by diaminopimelate epimerase: dapF (ACJQW4_00350).

The pathway described above: D-Amino acid metabolism - Acinetobacter zhairuonensis
KEGG pathway azu00470
Class: Metabolism > Metabolism of other amino acids
